EMBL GEMs Streptomyces nanshensis SCSIO 10429: genome-scale metabolic model of Streptomyces nanshensis SCSIO 10429
Built automatically with CarveMe from the RefSeq genome (Machado et al. 2018, PMID 30192979).

The model has 1772 reactions, 1250 metabolites and 1021 genes. Metabolites by compartment: cytosol 834, periplasm 213, extracellular space 203.
The model file names no subsystems; reactions are grouped by the subsystem or pathway that their identifiers have in BiGG, VMH, KEGG or MetaCyc, so a group may be only a fragment of its pathway.

Subsystems (reactions, genes):
- Exchange and demand reactions: 205, 0
- Transport, Inner Membrane: 165, 93
- Cofactor and Prosthetic Group Biosynthesis: 122, 122
- Cell Envelope Biosynthesis: 122, 53
- Transport, Outer Membrane Porin: 97, 2
- Nucleotide Salvage Pathway: 92, 70
- Alternate Carbon Metabolism: 90, 104
- Transport: 77, 86
- Glycerophospholipid metabolism: 73, 20
- Membrane Lipid Metabolism: 51, 27
- Transport, extracellular: 43, 36
- Arginine and proline metabolism: 38, 40
- Inorganic Ion Transport and Metabolism: 30, 26
- Reactions with no subsystem: 22, 12
- Oxidative Phosphorylation: 22, 32
- Valine, leucine, and isoleucine metabolism: 21, 22
- Purine and Pyrimidine Biosynthesis: 21, 26
- Methionine Metabolism: 20, 17
- Glycolysis / Gluconeogenesis: 20, 29
- Tyrosine, Tryptophan, and Phenylalanine Metabolism: 20, 26
- Transport, Outer Membrane: 19, 2
- Histidine metabolism: 16, 19
- Murein Recycling: 13, 10
- Carbohydrates and related molecules: 13, 9
- Threonine and Lysine Metabolism: 13, 22
- Murein Biosynthesis: 12, 5
- Citric Acid Cycle: 12, 19
- Pyruvate metabolism: 11, 12
- Vitamins and Cofactor Biosynthesis: 11, 10
- Fatty Acid Metabolism: 11, 7
- Pentose phosphate pathway: 10, 15
- Folate Metabolism: 10, 9
- Nitrogen metabolism: 9, 7
- Glycine and Serine Metabolism: 9, 17
- Membrane Metabolism: 9, 5
- Cysteine Metabolism: 8, 14
- Amino acids and related molecules: 8, 5
- Anaplerotic Reactions: 8, 9
- Tyrosine metabolism: 7, 7
- Aromatic Compounds Degradation, B Ketoadipate pathway: 7, 7
- Aromatic Compound degradation: 7, 7
- Alanine and Aspartate Metabolism: 7, 11
- Phosphate and sulfur: 7, 1
- Lysine metabolism: 6, 7
- Central Metabolism: 6, 9
- 4 hydroxyphenylacetate catabolism: 5, 5
- Lipids: 5, 5
- Sulfur metabolism: 5, 4
- Polyprenyl Metabolism: 5, 2
- Nucleotide Metabolism: 4, 4
- Amino Acid Metabolism: 4, 6
- Redox Metabolism: 4, 6
- Methylglyoxal Metabolism: 4, 7
- Starch and sucrose metabolism: 4, 4
- Pyrimidine metabolism: 4, 3
- Valine, leucine and isoleucine degradation: 4, 2
- Fatty acid activation: 4, 6
- Glutamate metabolism: 4, 5
- Glycine, serine, alanine, and threonine metabolism: 4, 4
- Glycolysis: 3, 2
- Aromatic Acid Breakdown: 3, 2
- Fatty Acid Degradation: 3, 7
- Propanoate metabolism: 3, 9
- Glycerolipid metabolism: 3, 7
- Membrane bioenergetics: 3, 1
- Energy Metabolism: 3, 4
- Galactose metabolism: 3, 2
- Glyoxylate Metabolism: 3, 2
- Glyoxylate and dicarboxylate metabolism: 3, 6
- Fructose and mannose metabolism: 3, 6
- TCA cycle: 3, 3
- Nucleotides: 2, 3
- Purine synthesis: 2, 1
- Coenzymes and prosthetic groups: 2, 2
- Purine metabolism: 2, 3
- Glycine, serine and threonine metabolism: 2, 3
- Alternate Carbon and Nitrogen source, Amines and Polyamines Metabolism: 2, 2
- Other Amino Acid Metabolism: 2, 3
- Putative Transporters: 2, 2
- Folate biosynthesis: 2, 1
- Riboflavin metabolism: 2, 2
- Respiratory chain: 2, 3
- Glucan Metabolism: 2, 2
- Channel-type facilitator: 2, 5
- Laminarine Metabolism: 2, 2
- NAD Metabolism: 2, 1
- Biomass and maintenance functions: 2, 4
- Gluconeogenesis: 2, 2
- Xylan Metabolism: 2, 1
- Benzoate degradation: 1, 2
- Urea cycle and metabolism of amino groups: 1, 1
- Aminosugars metabolism: 1, 1
- Pyruvate Met: 1, 1
- IMP Biosynthesis: 1, 3
- Ubiquinone Biosynthesis: 1, 1
- ATP-driven transport: 1, 3
- Transport, ABC system: 1, 3
- Methanogenesis: 1, 3
- UTP/CTP de novo Synthesis: 1, 1
- Phenylacetyl-CoA pathway: 1, 3
- Fatty acid synthesis: 1, 0
- Methane metabolism: 1, 3
- Wood Ljungadhl Pathway: 1, 1
- One carbon pool by folate: 1, 1
- Butanoate metabolism: 1, 2
- Terpenoid backbone biosynthesis: 1, 1
- Inositol phosphate metabolism: 1, 2
- 1 2 Propanediol Catabolism: 1, 1
- Inositol Metabolism: 1, 2
- Nicotinate and nicotinamide metabolism: 1, 1
- Other: 1, 0
- Nitrite metabolism: 1, 1
- Photorespiration/Glyoxylate Degredation: 1, 1
- Phenylalanine metabolism: 1, 5
- Respiration: 1, 1
- CoA Biosynthesis: 1, 1
- Calvin cycle/Pentose phosphate pathway: 1, 0
- Vitamin B6 metabolism: 1, 2
- Pyridoxine Metabolism: 1, 1
- Alternate Carbon source: 1, 0
- Carbon fixation: 1, 2
- Secondary transporters: 1, 1
- Cofactor Metabolism: 1, 1
- Alanine, aspartate and glutamate metabolism: 1, 1
- Oxidoreduction of electron transfer metabolites: 1, 1
- Cofactor and Prosthetic Group Metabolism: 1, 4
- Tryptophan metabolism: 1, 3
- UREA CYCLE: 1, 3
- Nucleotides and nucleic acids: 1, 1

Biomass reaction Biomass reaction: 0.000215957 10-Formyltetrahydrofolate + 0.497466 L-Alanine + 0.000215957 S-Adenosyl-L-methionine + 0.286451 L-Arginine + 0.233442 L-Asparagine + 0.233442 L-Aspartate + 52.4155 ATP + 0.00504062 Calcium + 0.00504062 Chloride + 0.000557809 Coenzyme A + 9.68419e-05 Co2+ + 0.129292 CTP + 0.000686609 Cu2+ + 0.0886878 L-Cysteine + 0.0253397 DATP + 0.0261638 DCTP + 0.0261638 DGTP + 0.0253397 DTTP + 0.000215957 Flavin adenine dinucleotide oxidized + 0.00650293 Fe2+ + 0.00756142 Fe3+ + 0.254849 L-Glutamine + 0.254849 L-Glutamate + 0.59329 Glycine + 0.208303 GTP + 47.0666 H2O + 0.0917461 L-Histidine + 0.281354 L-Isoleucine + 0.189029 Potassium + 0.436303 L-Leucine + 0.332324 L-Lysine + 0.148832 L-Methionine + 0.00840103 Magnesium + 0.000215957 5,10-Methylenetetrahydrofolate + 0.000669178 Mn2+ + 9.68419e-05 Menaquinol 8 + 0.00177318 Nicotinamide adenine dinucleotide + 0.000432883 Nicotinamide adenine dinucleotide phosphate + 0.179414 L-Phenylalanine + 0.214074 L-Proline + 0.000215957 Pyridoxal 5'-phosphate + 0.000215957 Riboflavin + 0.208977 L-Serine + 0.004201 Sulfate + 0.000215957 5,6,7,8-Tetrahydrofolate + 0.000215957 Thiamine diphosphate + 0.245675 L-Threonine + 0.0550478 L-Tryptophan + 0.133541 L-Tyrosine + 0.0968419 Undecaprenyl-diphospho-N-acetylmuramoyl-(N-acetylglucosamine)-L-ala-D-glu-meso-2,6-diaminopimeloyl-D-ala-D-ala + 0.139553 UTP + 0.409798 L-Valine + 0.000330231 Zinc => 52.2462 ADP + 52.2462 H+ + 52.242 Phosphate + 0.749462 Diphosphate